Propanoate metabolism - Methanoculleus chikugoensis
KEGG pathway mchk00640
Organism: Methanoculleus chikugoensis (Prokaryotes > Archaea > Methanobacteriota > Methanoculleus)
Projected from a reference pathway through KEGG orthologs, so not all of it need apply to this organism.
Only part of this genome's gene assignments is listed here.
Class: Metabolism > Carbohydrate metabolism

[Reactions]
  Propanoyl-CoA <=> Propionyladenylate. Propionyladenylate + CoA <=> AMP + Propanoyl-CoA (R00926, EC 6.2.1.1). Catalysed by acetyl-CoA synthetase: acsA_1 (MchiMG62_02330), MchiMG62_13150, MchiMG62_14500, acsA_2 (MchiMG62_15860).
  Propionyladenylate <=> Propanoate. ATP + Propanoate <=> Diphosphate + Propionyladenylate (R01354, EC 6.2.1.1). Catalysed by acetyl-CoA synthetase: acsA_1, MchiMG62_13150, MchiMG62_14500, acsA_2.
  Propanoyl-CoA => 2-Oxobutanoate. 2 Oxidized ferredoxin + 2-Oxobutanoate + CoA <=> 2 Reduced ferredoxin + Propanoyl-CoA + CO2 + 2 H+ (R01199, EC 1.2.7.1). Catalysed by pyruvate ferredoxin oxidoreductase alpha subunit: MchiMG62_00510, porA (MchiMG62_08320); pyruvate ferredoxin oxidoreductase beta subunit: MchiMG62_00500, MchiMG62_08330; pyruvate ferredoxin oxidoreductase delta subunit: MchiMG62_00530, MchiMG62_08310; pyruvate ferredoxin oxidoreductase gamma subunit: MchiMG62_00520, MchiMG62_08300.
  Enzyme N6-(dihydrolipoyl)lysine => Enzyme N6-(lipoyl)lysine. Enzyme N6-(dihydrolipoyl)lysine + NAD+ <=> Enzyme N6-(lipoyl)lysine + NADH + H+ (R07618, EC 1.8.1.4). Catalysed by dihydrolipoyl dehydrogenase: MchiMG62_06140.
  Succinate <=> Succinyl-CoA. ATP + Succinate + CoA <=> ADP + Orthophosphate + Succinyl-CoA (R00405, EC 6.2.1.5). Catalysed by succinyl-CoA synthetase alpha subunit: MchiMG62_09710; succinyl-CoA synthetase beta subunit: sucC (MchiMG62_09720).
